A KEGG organism pathway
Organism: Eumetopias jubatus (Steller sea lion) (Eukaryotes > Animals > Mammals > Carnivora)
The steps and any description are KEGG's general ones. This genome's genes are matched to them by orthology.

[Reactions]
  beta-Carotene => Retinal. beta-Carotene + Oxygen <=> 2 Retinal (R00032, EC 1.13.11.63). Catalysed by beta-carotene 15,15'-dioxygenase: BCO1 (114199568).
  Retinal => Retinoate. Retinal + NAD+ + H2O <=> Retinoate + NADH + H+ (R02123, EC 1.2.1.36). Catalysed by retinal dehydrogenase: ALDH1A1 (114197898), ALDH1A2 (114206505), ALDH1A3 (114223808).
  Retinoate => all-trans-Retinoyl-beta-glucuronide. Retinoate + UDP-glucuronate <=> all-trans-Retinoyl-beta-glucuronide + UDP (R02902, EC 2.4.1.17). Catalysed by glucuronosyltransferase: UGT2B4 (114206747), 114206768, 114210724, 114210832.
  Retinoate => all-trans-18-Hydroxyretinoic acid. Retinoate + [Reduced NADPH---hemoprotein reductase] + Oxygen <=> all-trans-18-Hydroxyretinoic acid + [Oxidized NADPH---hemoprotein reductase] + H2O (R08390, EC 1.14.14.1, 1.14.14.-). Catalysed by cytochrome P450 family 1 subfamily A1: CYP1A1 (114206471); cytochrome P450 family 2 subfamily B: 114202558; cytochrome P450 family 2 subfamily C: 114205328, 114205474, 114221836; cytochrome P450 family 3 subfamily A: 114203387, 114203610, 114203807; cytochrome P450 family 26 subfamily A: CYP26A1 (114205452); cytochrome P450 family 26 subfamily B: CYP26B1 (114218979); cytochrome P450 family 26 subfamily C: CYP26C1 (114205400).
  Retinoate => all-trans-5,6-Epoxyretinoic acid. Retinoate + NADPH + H+ + Oxygen <=> all-trans-5,6-Epoxyretinoic acid + NADP+ + H2O (R08391, EC 1.14.14.1). Catalysed by cytochrome P450 family 2 subfamily B: 114202558; cytochrome P450 family 2 subfamily S1: CYP2S1 (114202550); cytochrome P450 family 3 subfamily A: 114203387, 114203610, 114203807.
  Retinoate => all-trans-4-Hydroxyretinoic acid. Retinoate + [Reduced NADPH---hemoprotein reductase] + Oxygen <=> all-trans-4-Hydroxyretinoic acid + [Oxidized NADPH---hemoprotein reductase] + H2O (R08392, EC 1.14.14.1, 1.14.14.-). Catalysed by cytochrome P450 family 1 subfamily A1: CYP1A1; cytochrome P450 family 1 subfamily A2: CYP1A2 (114206434); cytochrome P450 family 2 subfamily B: 114202558; cytochrome P450 family 2 subfamily C: 114205328, 114205474, 114221836; cytochrome P450 family 2 subfamily S1: CYP2S1; cytochrome P450 family 2 subfamily W1: CYP2W1 (114199948); cytochrome P450 family 3 subfamily A: 114203387, 114203610, 114203807; cytochrome P450 family 26 subfamily A: CYP26A1; cytochrome P450 family 26 subfamily B: CYP26B1; cytochrome P450 family 26 subfamily C: CYP26C1.
  Retinal => Retinoate. Retinal + Oxygen + H2O <=> Retinoate + Hydrogen peroxide (R02125, EC 1.2.3.1). Catalysed by aldehyde oxidase: AOX1 (114222997), 114225005, 114225222.
  11-cis-Retinal <=> 11-cis-Retinol. 11-cis-Retinol + NAD+ <=> 11-cis-Retinal + NADH + H+ (R03048, EC 1.1.1.315, 1.1.1.-). Catalysed by 11-cis-retinol dehydrogenase / 3alpha-hydroxysteroid dehydrogenase: RDH5 (114215022); retinol dehydrogenase 10: RDH10 (114213342).
  11-cis-Retinol => 11-cis-Retinyl palmitate. Palmitoyl-CoA + 11-cis-Retinol <=> CoA + 11-cis-Retinyl palmitate (R08381, EC 2.3.1.76). Catalysed by diacylglycerol O-acyltransferase 1: DGAT1 (114201092).
  11-cis-Retinol => 11-cis-Retinyl palmitate. Palmitoylphosphatidylcholine + 11-cis-Retinol <=> 11-cis-Retinyl palmitate + 2-Acyl-sn-glycero-3-phosphocholine (R08389, EC 2.3.1.135). Catalysed by phosphatidylcholine-retinol O-acyltransferase: LRAT (114210180).
  11-cis-Retinal <=> 11-cis-Retinol. 11-cis-Retinol + NADP+ <=> 11-cis-Retinal + NADPH + H+ (R08380, EC 1.1.1.-). Catalysed by retinol dehydrogenase 10: RDH10; retinol dehydrogenase 11: RDH11 (114207319).
  9-cis-Retinol <=> 9-cis-Retinal. 9-cis-Retinol + NAD+ <=> 9-cis-Retinal + NADH + H+ (R08382, EC 1.1.1.315). Catalysed by 11-cis-retinol dehydrogenase / 3alpha-hydroxysteroid dehydrogenase: RDH5.
  9-cis-Retinal => 9-cis-Retinoic acid. 9-cis-Retinal + Oxygen + H2O <=> 9-cis-Retinoic acid + Hydrogen peroxide (R08384, EC 1.2.3.1). Catalysed by aldehyde oxidase: AOX1, 114225005, 114225222.
  9-cis-Retinal => 9-cis-Retinoic acid. 9-cis-Retinal + NAD+ + H2O <=> 9-cis-Retinoic acid + NADH + H+ (R08385, EC 1.2.1.36). Catalysed by retinal dehydrogenase: ALDH1A1, ALDH1A2, ALDH1A3.
  9-cis-Retinol <=> 9-cis-Retinal. 9-cis-Retinol + NADP+ <=> 9-cis-Retinal + NADPH + H+ (R08383, EC 1.1.1.-). Catalysed by dehydrogenase/reductase SDR family member 4: 114217937; retinol dehydrogenase 11: RDH11; retinol dehydrogenase 12: RDH12 (114207585).
  Retinol <=> Retinal. Retinol + NAD+ <=> Retinal + NADH + H+ (R02124, EC 1.1.1.1, 1.1.1.105). Catalysed by S-(hydroxymethyl)glutathione dehydrogenase / alcohol dehydrogenase: 114203126, 114203129; retinol dehydrogenase / 3alpha-hydroxysteroid dehydrogenase: DHRS9 (114225338); retinol dehydrogenase 16: RDH16 (114214969); 17beta-estradiol 17-dehydrogenase / all-trans-retinol dehydrogenase (NAD+) / 3alpha(17beta)-hydroxysteroid dehydrogenase (NAD+): HSD17B6 (114215053); alcohol dehydrogenase 1/7: 114202984, 114202985; alcohol dehydrogenase 6: 114202912, 114202915; alcohol dehydrogenase 4: 114202910, 114202913; all-trans-retinol dehydrogenase (NAD+): SDR16C5 (114220874); dehydrogenase/reductase SDR family member 7C: DHRS7C (114225409).
  Retinol => Retinyl ester. Acyl-CoA + Retinol <=> CoA + Retinyl ester (R02366, EC 2.3.1.76). Catalysed by diacylglycerol O-acyltransferase 1: DGAT1; diacylglycerol O-acyltransferase 2-like protein 4: AWAT2 (114200104).
  Retinyl ester => Retinol. Retinyl palmitate + H2O <=> Retinol + Hexadecanoic acid (R02368, EC 3.1.1.-). Catalysed by patatin-like phospholipase domain-containing protein 4: PNPLA4 (114218110).
  Retinol <=> Retinyl palmitate. Palmitoyl-CoA + Retinol <=> CoA + Retinyl palmitate (R02367, EC 2.3.1.76). Catalysed by diacylglycerol O-acyltransferase 1: DGAT1; diacylglycerol O-acyltransferase 2-like protein 4: AWAT2.
  Retinol => all-trans-13,14-Dihydroretinol. all-trans-13,14-Dihydroretinol + Acceptor <=> Retinol + Reduced acceptor (R07163, EC 1.3.99.23). Catalysed by all-trans-retinol 13,14-reductase: RETSAT (114223451).
  Retinol <=> Retinal. Retinol + NADP+ <=> Retinal + NADPH + H+ (R08379, EC 1.1.1.300, 1.1.1.-). Catalysed by short-chain dehydrogenase/reductase 3: DHRS3 (114213406); dehydrogenase/reductase SDR family member 4: 114217937; retinol dehydrogenase 8: RDH8 (114197650); retinol dehydrogenase 10: RDH10; retinol dehydrogenase 11: RDH11; retinol dehydrogenase 12: RDH12; retinol dehydrogenase 13: RDH13 (114202039).
  Retinol => Retinyl ester. Phosphatidylcholine + Retinol <=> 2-Acyl-sn-glycero-3-phosphocholine + Retinyl ester (R08387, EC 2.3.1.135). Catalysed by phosphatidylcholine-retinol O-acyltransferase: LRAT.
  Retinyl ester => 11-cis-Retinol. Retinyl ester + H2O <=> 11-cis-Retinol + Fatty acid (R08388, EC 3.1.1.64). Catalysed by retinoid isomerohydrolase / lutein isomerase: RPE65 (114208479).
  Retinol => all-trans-3,4-Didehydroretinol. Retinol + 2 Reduced adrenal ferredoxin + 2 H+ + Oxygen <=> all-trans-3,4-Didehydroretinol + 2 Oxidized adrenal ferredoxin + 2 H2O (R11952, EC 1.14.19.53). Catalysed by all-trans-retinol 3,4-desaturase: CYP27C1 (114207320).

This pathway is Retinol metabolism - Eumetopias jubatus (Steller sea lion).
KEGG pathway eju00830
Class: Metabolism > Metabolism of cofactors and vitamins
